Carnitine biosynthesis in Bos grunniens

Class: Amine and polyamine biosynthesis. Proteins placed by automatic annotation (unreviewed entries).

Member: trimethyllysine dioxygenase (EC 1.14.11.8). Genes: TMLHE (A0A8B9YMY6)
  N(6),N(6),N(6)-trimethyl-L-lysine + 2-oxoglutarate + O2 = (3S)-3-hydroxy-N(6),N(6),N(6)-trimethyl-L-lysine + succinate + CO2 [RHEA:14181]
Member: gamma-butyrobetaine dioxygenase (EC 1.14.11.1). Genes: BBOX1 (A0A8B9Y625)
  4-(trimethylamino)butanoate + 2-oxoglutarate + O2 = carnitine + succinate + CO2 [RHEA:24028]
